UMP biosynthesis via salvage pathway in Actinoplanes friuliensis DSM 7358

Class: Pyrimidine metabolism. Proteins placed by automatic annotation (unreviewed entries).

Sub-pathway: UMP from uracil
Step 1 of 1: uracil phosphoribosyltransferase (EC 2.4.2.9). Genes: AFR_39495 (U5WAD8)
  UMP + diphosphate = 5-phospho-alpha-D-ribose 1-diphosphate + uracil [RHEA:13017]
